Peptidyl-diphthamide biosynthesis in Pyrobaculum oguniense TE7

Class: Protein modification. Proteins placed by automatic annotation (unreviewed entries).

Member: 2-(3-amino-3-carboxypropyl)histidine synthase (EC 2.5.1.108). Genes: Pogu_0854 (H6Q9P7)
  L-histidyl-[translation elongation factor 2] + S-adenosyl-L-methionine = 2-[(3S)-amino-3-carboxypropyl]-L-histidyl-[translation elongation factor 2] + S-methyl-5'-thioadenosine + H(+) [RHEA:36783]
Other members. Genes: Pogu_1292 (H6QAB8), Pogu_2233 (H6QCZ2)
